Organism: Gracilariopsis chorda. Proteins placed by automatic annotation (unreviewed entries).

Other members. Genes: BWQ96_01590 (A0A2V3J2V2)

Pathway: L-alanine degradation via transaminase pathway (amino-acid degradation) in Gracilariopsis chorda.
